Creatine biosynthesis in Zosterops hypoxanthus

Class: Amine and polyamine biosynthesis. Proteins placed by automatic annotation (unreviewed entries).

Sub-pathway: creatine from L-arginine and glycine
Step 1 of 2: glycine amidinotransferase (EC 2.1.4.1). Genes: Gatm (ZOSHYP_R01663, A0A7L2L0F5)
  L-arginine + glycine = guanidinoacetate + L-ornithine [RHEA:13201]
